Rhodobacter sphaeroides 2.4.1: enzymatic reactions outside pathways, EC 3.9

Source: GCF_000012905Cyc

Reactions:
- a [protein]-N-phospho-L-histidine + H2O => a [protein]-L-histidine + phosphate (EC 3.9.1.3; RXN-17133)
   enzyme: phosphohistidine phosphatase SixA, encoded by RSP_1070
- a [protein]-Nπ-phospho-L-histidine + H2O => a [protein]-L-histidine + phosphate (EC 3.9.1.3; RXN-17131)
   enzyme: phosphohistidine phosphatase SixA, encoded by RSP_1070
- a [protein]-Nτ-phospho-L-histidine + H2O => a [protein]-L-histidine + phosphate (EC 3.9.1.3; RXN-17132)
   enzyme: phosphohistidine phosphatase SixA, encoded by RSP_1070
